Peptidoglycan biosynthesis - Allomicrovenator marinus
KEGG pathway bbae00550
Organism: Allomicrovenator marinus (Prokaryotes > Bacteria > Deltaproteobacteria > Allomicrovenator)
Projected from a reference pathway through KEGG orthologs, so not all of it need apply to this organism.
Class: Metabolism > Glycan biosynthesis and metabolism

Peptidoglycan is a macromolecule made of long aminosugar strands cross-linked by short peptides. It forms the cell wall in bacteria surrounding the cytoplasmic membrane. The glycan strands are typically comprised of repeating N-acetylglucosamine (GlcNAc) and N-acetylmuramic acid (MurNAc) disaccharides. Each MurNAc is linked to a peptide of three to five amino acid residues. Disaccharide subunits are first assembled on the cytoplasmic side of the bacterial membrane on a polyisoprenoid anchor (lipid I and II). Polymerization of disaccharide subunits by transglycosylases and cross-linking of glycan strands by transpeptidases occur on the other side of the membrane. Bacterial cell wall biosynthesis inhibitors form a major class of antibiotics.

Reactions
UDP-N-acetyl-alpha-D-glucosamine => UDP-N-acetyl-3-(1-carboxyvinyl)-D-glucosamine. Phosphoenolpyruvate + UDP-N-acetyl-alpha-D-glucosamine <=> UDP-N-acetyl-3-(1-carboxyvinyl)-D-glucosamine + Orthophosphate (R00660, EC 2.5.1.7). Catalysed by UDP-N-acetylglucosamine 1-carboxyvinyltransferase: murA (FRD01_07460).
UDP-N-acetyl-3-(1-carboxyvinyl)-D-glucosamine => UDP-N-acetylmuramate. UDP-N-acetylmuramate + NAD+ <=> UDP-N-acetyl-3-(1-carboxyvinyl)-D-glucosamine + NADH + H+ (R03191, EC 1.3.1.98). Catalysed by UDP-N-acetylmuramate dehydrogenase: murB (FRD01_03190).
UDP-N-acetylmuramate => UDP-N-acetylmuramoyl-L-alanine. ATP + UDP-N-acetylmuramate + L-Alanine <=> ADP + Orthophosphate + UDP-N-acetylmuramoyl-L-alanine (R03193, EC 6.3.2.8). Catalysed by UDP-N-acetylmuramate--alanine ligase: murC (FRD01_02635).
UDP-N-acetylmuramoyl-L-alanine => UDP-N-acetylmuramoyl-L-alanyl-D-glutamate. ATP + UDP-N-acetylmuramoyl-L-alanine + D-Glutamate <=> ADP + Orthophosphate + UDP-N-acetylmuramoyl-L-alanyl-D-glutamate (R02783, EC 6.3.2.9). Catalysed by UDP-N-acetylmuramoylalanine--D-glutamate ligase: FRD01_02630.
UDP-N-acetylmuramoyl-L-alanyl-gamma-D-glutamyl-L-lysine + D-Alanyl-D-alanine => UDPMurNAc(oyl-L-Ala-D-gamma-Glu-L-Lys-D-Ala-D-Ala). ATP + UDP-N-acetylmuramoyl-L-alanyl-gamma-D-glutamyl-L-lysine + D-Alanyl-D-alanine <=> ADP + Orthophosphate + UDPMurNAc(oyl-L-Ala-D-gamma-Glu-L-Lys-D-Ala-D-Ala) (R04573, EC 6.3.2.10). Catalysed by Alr-MurF fusion protein: alr (FRD01_10000); UDP-N-acetylmuramoyl-tripeptide--D-alanyl-D-alanine ligase: FRD01_03210.
UDPMurNAc(oyl-L-Ala-D-gamma-Glu-L-Lys-D-Ala-D-Ala) + di-trans,poly-cis-Undecaprenyl phosphate => MurAc(oyl-L-Ala-D-gamma-Glu-L-Lys-D-Ala-D-Ala)-diphospho-undecaprenol. UDPMurNAc(oyl-L-Ala-D-gamma-Glu-L-Lys-D-Ala-D-Ala) + di-trans,poly-cis-Undecaprenyl phosphate <=> UMP + MurAc(oyl-L-Ala-D-gamma-Glu-L-Lys-D-Ala-D-Ala)-diphospho-undecaprenol (R05629, EC 2.7.8.13). Catalysed by phospho-N-acetylmuramoyl-pentapeptide-transferase: FRD01_03205.
MurAc(oyl-L-Ala-D-gamma-Glu-L-Lys-D-Ala-D-Ala)-diphospho-undecaprenol => Undecaprenyl-diphospho-N-acetylmuramoyl-(N-acetylglucosamine)-L-alanyl-gamma-D-glutamyl-L-lysyl-D-alanyl-D-alanine. MurAc(oyl-L-Ala-D-gamma-Glu-L-Lys-D-Ala-D-Ala)-diphospho-undecaprenol + UDP-N-acetyl-alpha-D-glucosamine <=> Undecaprenyl-diphospho-N-acetylmuramoyl-(N-acetylglucosamine)-L-alanyl-gamma-D-glutamyl-L-lysyl-D-alanyl-D-alanine + UDP (R05662, EC 2.4.1.227). Catalysed by UDP-N-acetylglucosamine--N-acetylmuramyl-(pentapeptide) pyrophosphoryl-undecaprenol N-acetylglucosamine transferase: murG (FRD01_03195).
UDP-N-acetylmuramoyl-L-alanyl-D-glutamate => UDP-N-acetylmuramoyl-L-alanyl-gamma-D-glutamyl-meso-2,6-diaminopimelate. ATP + UDP-N-acetylmuramoyl-L-alanyl-D-glutamate + meso-2,6-Diaminoheptanedioate <=> ADP + Orthophosphate + UDP-N-acetylmuramoyl-L-alanyl-gamma-D-glutamyl-meso-2,6-diaminopimelate (R02788, EC 6.3.2.13). Catalysed by UDP-N-acetylmuramoyl-L-alanyl-D-glutamate--2,6-diaminopimelate ligase: FRD01_03215.
UDP-N-acetylmuramoyl-L-alanyl-gamma-D-glutamyl-meso-2,6-diaminopimelate + D-Alanyl-D-alanine => UDP-N-acetylmuramoyl-L-alanyl-D-glutamyl-6-carboxy-L-lysyl-D-alanyl-D-alanine. ATP + UDP-N-acetylmuramoyl-L-alanyl-gamma-D-glutamyl-meso-2,6-diaminopimelate + D-Alanyl-D-alanine <=> ADP + Orthophosphate + UDP-N-acetylmuramoyl-L-alanyl-D-glutamyl-6-carboxy-L-lysyl-D-alanyl-D-alanine (R04617, EC 6.3.2.10). Catalysed by Alr-MurF fusion protein: alr; UDP-N-acetylmuramoyl-tripeptide--D-alanyl-D-alanine ligase: FRD01_03210.
UDP-N-acetylmuramoyl-L-alanyl-D-glutamyl-6-carboxy-L-lysyl-D-alanyl-D-alanine + di-trans,poly-cis-Undecaprenyl phosphate => Undecaprenyl-diphospho-N-acetylmuramoyl-L-alanyl-D-glutamyl-meso-2,6-diaminopimeloyl-D-alanyl-D-alanine. UDP-N-acetylmuramoyl-L-alanyl-D-glutamyl-6-carboxy-L-lysyl-D-alanyl-D-alanine + di-trans,poly-cis-Undecaprenyl phosphate <=> UMP + Undecaprenyl-diphospho-N-acetylmuramoyl-L-alanyl-D-glutamyl-meso-2,6-diaminopimeloyl-D-alanyl-D-alanine (R05630, EC 2.7.8.13). Catalysed by phospho-N-acetylmuramoyl-pentapeptide-transferase: FRD01_03205.
Undecaprenyl-diphospho-N-acetylmuramoyl-L-alanyl-D-glutamyl-meso-2,6-diaminopimeloyl-D-alanyl-D-alanine => Undecaprenyl-diphospho-N-acetylmuramoyl-(N-acetylglucosamine)-L-alanyl-D-glutamyl-meso-2,6-diaminopimeloyl-D-alanyl-D-alanine. Undecaprenyl-diphospho-N-acetylmuramoyl-L-alanyl-D-glutamyl-meso-2,6-diaminopimeloyl-D-alanyl-D-alanine + UDP-N-acetyl-alpha-D-glucosamine <=> Undecaprenyl-diphospho-N-acetylmuramoyl-(N-acetylglucosamine)-L-alanyl-D-glutamyl-meso-2,6-diaminopimeloyl-D-alanyl-D-alanine + UDP (R05032, EC 2.4.1.227). Catalysed by UDP-N-acetylglucosamine--N-acetylmuramyl-(pentapeptide) pyrophosphoryl-undecaprenol N-acetylglucosamine transferase: murG.
UDP-N-acetyl-3-(1-carboxyvinyl)-D-glucosamine => UDP-N-acetylmuramate. UDP-N-acetylmuramate + NADP+ <=> UDP-N-acetyl-3-(1-carboxyvinyl)-D-glucosamine + NADPH + H+ (R03192, EC 1.3.1.98). Catalysed by UDP-N-acetylmuramate dehydrogenase: murB.
D-Alanine <=> D-Alanyl-D-alanine. ATP + 2 D-Alanine <=> ADP + Orthophosphate + D-Alanyl-D-alanine (R01150, EC 6.3.2.4). Catalysed by D-alanine-D-alanine ligase: FRD01_03185.
trans,trans-Farnesyl diphosphate => di-trans,poly-cis-Undecaprenyl diphosphate. trans,trans-Farnesyl diphosphate + 8 Isopentenyl diphosphate <=> di-trans,poly-cis-Undecaprenyl diphosphate + 8 Diphosphate (R06447, EC 2.5.1.31). Catalysed by undecaprenyl diphosphate synthase: FRD01_13365.
di-trans,poly-cis-Undecaprenyl diphosphate => di-trans,poly-cis-Undecaprenyl phosphate. di-trans,poly-cis-Undecaprenyl diphosphate + H2O <=> di-trans,poly-cis-Undecaprenyl phosphate + Orthophosphate (R05627, EC 3.6.1.27). Catalysed by undecaprenyl-diphosphatase: FRD01_21450.

Other genes on the map
FRD01_03940: PBP1A family penicillin-binding protein [K05366; EC 2.4.99.28, 3.4.16.4]
FRD01_10085: hypothetical protein [K05366; EC 2.4.99.28, 3.4.16.4]
ftsW (FRD01_03200): putative lipid II flippase FtsW [K03588; EC 2.4.99.28]
rodA (FRD01_19845): rod shape-determining protein RodA [K05837; EC 2.4.99.28]
mrdA (FRD01_19850): penicillin-binding protein 2 [K05515; EC 3.4.16.4]
FRD01_03220: PASTA domain-containing protein [K03587; EC 3.4.16.4]
FRD01_04990: hypothetical protein [K03587; EC 3.4.16.4]
dacB (FRD01_11930): D-alanyl-D-alanine carboxypeptidase/D-alanyl-D-alanine-endopeptidase [K07259; EC 3.4.16.4, 3.4.21.-]
